L-valine biosynthesis in Notoacmeibacter marinus

Class: Amino-acid biosynthesis. Proteins placed by automatic annotation (unreviewed entries).

Sub-pathway: L-valine from pyruvate
Step 1 of 4: acetolactate synthase (EC 2.2.1.6). Genes: B7H23_09495 (A0A231UWN3), B7H23_09500 (A0A231UYM1)
  2 pyruvate + H(+) = (2S)-2-acetolactate + CO2 [RHEA:25249]
Step 2 of 4: ketol-acid reductoisomerase (NADP(+)) (EC 1.1.1.86); ketol-acid reductoisomerase [NAD(P)(+)] (EC 1.1.1.383). Genes: ilvC (B7H23_09445, A0A231UWN6)
  (2R)-2,3-dihydroxy-3-methylbutanoate + NADP(+) = (2S)-2-acetolactate + NADPH + H(+) [RHEA:22068]
  (2R,3R)-2,3-dihydroxy-3-methylpentanoate + NADP(+) = (S)-2-ethyl-2-hydroxy-3-oxobutanoate + NADPH + H(+) [RHEA:13493]
Step 3 of 4: dihydroxy-acid dehydratase (EC 4.2.1.9). Genes: ilvD (B7H23_12560, A0A231UT15)
  (2R)-2,3-dihydroxy-3-methylbutanoate = 3-methyl-2-oxobutanoate + H2O [RHEA:24809]
  (2R,3R)-2,3-dihydroxy-3-methylpentanoate = (S)-3-methyl-2-oxopentanoate + H2O [RHEA:27694]
